A0A8I5ZXB3
Organism: Rattus norvegicus (translated from human by orthology)
Evidence: text mining, prediction, high-throughput screens or automatic expansion of pathway diagrams; not curated as such by hand
Identifier: A0A8I5ZXB3

Text-mined or predicted regulation:
- Transcription factors without a cited paper, each regulates transcription of A0A8I5ZXB3: A0A8I5ZMQ8, Fos, Gata2 [PAZAR, DoRothEA confidence D]; Ets1 [RegNetwork, TRED, DoRothEA confidence D]